# ABC transporters - Mesobacillus subterraneus
KEGG pathway msut02010
Organism: Mesobacillus subterraneus (Prokaryotes > Bacteria > Bacilli > Mesobacillus)
The steps and any description are KEGG's general ones. This genome's genes are matched to them by orthology.
Class: Environmental Information Processing > Membrane transport

Interactions and regulation (reference wiring, genes placed by orthology):
Orthophosphate is linked to the complex of pstB + pstA + LC048_05260 [pstS]/LC048_20475 [pstS] (relation type not given).
Tungstate is linked to the complex of LC048_01295 [tupC] + LC048_01300 [tupB] + LC048_01305 [tupA] (relation type not given).
L-Glutamine is linked to the complex of LC048_16970 [glnQ] + LC048_16975 [glnP] (relation type not given).
Orthophosphoric monoester is linked to the complex of LC048_09415 [phnC] + LC048_09405 [phnE]/LC048_09410 [phnE] (relation type not given).
Alkanesulfonate is linked to the complex of LC048_15690 [ssuB] + LC048_15685 [ssuC] + LC048_15680 [ssuA] (relation type not given).
Sodium cation is linked to the complex of LC048_23250 [natA] + LC048_23255 [natB] (relation type not given).
Molybdate is linked to the complex of modB + modA (relation type not given).
L-Cystine is linked to the complex of LC048_10855 [tcyC] + LC048_10850 [tcyB] + LC048_10845 [tcyA] (relation type not given).
Bacitracin is linked to LC048_19130 [bceA] (relation type not given).
L-Arginine/L-Lysine/L-Histidine is linked to the complex of LC048_05770 [artP] + LC048_05775 [artQ] + LC048_05780 [artR] (relation type not given).
Heme is linked to the complex of LC048_03230 [ccmB] + ccsA (relation type not given).
Maltose/Maltodextrin is linked to ugpC (relation type not given).
Betaine/Choline/L-Proline is linked to the complex of LC048_02635 [opuA] + opuFB (relation type not given).
Galactose oligosaccharide/Cyclomaltodextrin/Maltodextrin is linked to the complex of ugpC + LC048_15430 [ganQ] + LC048_15435 [ganP] + LC048_15440 [cycB] (relation type not given).
L-Valine/L-Leucine/L-Isoleucine is linked to the complex of LC048_15610 [livG] + LC048_15595 [livM] + LC048_09825 [livH]/LC048_15600 [livH] + LC048_15615 [livK] (relation type not given).
Melibiose/Raffinose/Isomaltotriose is linked to ugpC (relation type not given).
Mannitol/D-Sorbitol is linked to ugpC (relation type not given).
D-Methionine is linked to the complex of LC048_01450 [metN]/LC048_02145 [metN] + LC048_01455 [metI]/LC048_02150 [metI] + LC048_01460 [metQ]/LC048_02155 [metQ] (relation type not given).
Sucrose/Maltose/alpha,alpha-Trehalose is linked to ugpC (relation type not given).
Aldotetraouronic acid is linked to the complex of LC048_02580 [lplC] + LC048_02575 [lplB] + LC048_02585 [lplA] (relation type not given).
Oligopeptide is linked to the complex of LC048_15075 [oppF] + LC048_15080 [oppD] + LC048_15085 [oppC] + LC048_15090 [oppB] + LC048_15095 [oppA] (relation type not given).
Dipeptide/Heme/5-Aminolevulinate is linked to LC048_16690 [dppA] (relation type not given).
Dipeptide is linked to the complex of LC048_09310 [dppD] + LC048_09305 [dppC] + LC048_09300 [dppB1] (relation type not given).
Nickel(2+) is linked to LC048_21585 [nikD] (relation type not given).
Cellobiose is linked to the complex of ugpC + LC048_11165 [cebG] + LC048_11170 [cebF] + LC048_11175 [cebE] (relation type not given).
alpha-1,5-L-Arabinobiose/alpha-1,5-L-Arabinotriose/alpha-1,5-L-Arabinotetraose is linked to ugpC (relation type not given).
Chitobiose is linked to ugpC (relation type not given).
D-Glucose/D-Mannose is linked to ugpC (relation type not given).
Adenosine/Inosine/Uridine is linked to the complex of LC048_02125 [bmpA]/LC048_12570 [bmpA] + LC048_12550 [nupC] + LC048_12555 [nupB] (relation type not given).
Zinc cation is linked to the complex of LC048_05190 [znuC] + LC048_05195 [znuB] + LC048_03055 [znuA]/LC048_20550 [znuA] (relation type not given).
Biotin is linked to LC048_10130 [bioY] (relation type not given).
Biotin is linked to the complex of cbiQ/LC048_08235 [ecfT] + LC048_22150 [ecfA1] + LC048_10130 [bioY] + LC048_22145 [ecfA2] (relation type not given).
sn-Glycerol 3-phosphate is linked to LC048_20820 [ugpA] (relation type not given).

Genes:
LC048_01305: extracellular solute-binding protein [K05772]
LC048_01300: ABC transporter permease [K05773]
LC048_01295: ABC transporter ATP-binding protein [K06857; EC 7.3.2.6]
LC048_15680: aliphatic sulfonate ABC transporter substrate-binding protein [K15553]
LC048_15685: ABC transporter permease [K15554]
LC048_15690: ABC transporter ATP-binding protein [K15555; EC 7.6.2.14]
modA (LC048_08070): molybdate ABC transporter substrate-binding protein [K02020]
modB (LC048_08065): molybdate ABC transporter permease subunit [K02018]
opuFB (LC048_02640): osmoprotectant update ABC transporter permease/substrate-binding subunit OpuFB [K05845, K05846]
LC048_02635: ABC transporter ATP-binding protein [K05847; EC 7.6.2.9]
ugpC (LC048_15980): sn-glycerol-3-phosphate ABC transporter ATP-binding protein UgpC [K10112; EC 7.5.2.-]
LC048_15440: extracellular solute-binding protein [K15770]
LC048_15435: sugar ABC transporter permease [K15771]
LC048_15430: sugar ABC transporter permease [K15772]
LC048_02585: extracellular solute-binding protein [K17318]
LC048_02575: ABC transporter permease subunit [K17319]
LC048_02580: carbohydrate ABC transporter permease [K17320]
LC048_11175: ABC transporter substrate-binding protein [K10240]
LC048_11170: sugar ABC transporter permease [K10241]
LC048_11165: carbohydrate ABC transporter permease [K10242]
LC048_02125: BMP family ABC transporter substrate-binding protein [K07335]
LC048_12570: BMP family ABC transporter substrate-binding protein [K07335]
LC048_12555: hypothetical protein [K23535]
LC048_12550: ABC transporter permease [K23536]
LC048_20820: sugar ABC transporter permease [K05814]
LC048_05260: PstS family phosphate ABC transporter substrate-binding protein [K02040]
LC048_20475: PstS family phosphate ABC transporter substrate-binding protein [K02040]
pstA (LC048_05270): phosphate ABC transporter permease PstA [K02038]
pstB (LC048_05275): phosphate ABC transporter ATP-binding protein PstB [K02036; EC 7.3.2.1]
LC048_09405: ABC transporter permease subunit [K02042]
LC048_09410: ABC transporter permease subunit [K02042]
LC048_09415: phosphonate ABC transporter ATP-binding protein [K02041; EC 7.3.2.2]
LC048_16975: amino acid ABC transporter permease [K10037]
LC048_16970: amino acid ABC transporter ATP-binding protein [K10038; EC 7.4.2.1]
LC048_10845: amino acid ABC transporter substrate-binding protein [K02424]
LC048_10850: amino acid ABC transporter permease [K10009]
LC048_10855: amino acid ABC transporter ATP-binding protein [K10010; EC 7.4.2.1]
LC048_05770: transporter substrate-binding domain-containing protein [K23059]
LC048_05775: amino acid ABC transporter permease [K17077]
LC048_05780: amino acid ABC transporter ATP-binding protein [K23060; EC 7.4.2.1]
LC048_15615: substrate-binding domain-containing protein [K01999]
LC048_09825: branched-chain amino acid ABC transporter permease [K01997]
LC048_15600: branched-chain amino acid ABC transporter permease [K01997]
LC048_15595: branched-chain amino acid ABC transporter permease [K01998]
LC048_15610: ABC transporter ATP-binding protein [K01995]
LC048_01460: MetQ/NlpA family ABC transporter substrate-binding protein [K02073]
LC048_02155: MetQ/NlpA family ABC transporter substrate-binding protein [K02073]
LC048_01455: methionine ABC transporter permease [K02072]
LC048_02150: methionine ABC transporter permease [K02072]
LC048_01450: methionine ABC transporter ATP-binding protein [K02071]
LC048_02145: methionine ABC transporter ATP-binding protein [K02071]
LC048_15095: peptide ABC transporter substrate-binding protein [K15580]
LC048_15090: ABC transporter permease [K15581]
LC048_15085: ABC transporter permease [K15582]
LC048_15080: ABC transporter ATP-binding protein [K15583]
LC048_15075: ATP-binding cassette domain-containing protein [K10823]
LC048_16690: ABC transporter substrate-binding protein [K12368]
LC048_09300: ABC transporter permease [K16200]
LC048_09305: ABC transporter permease [K16201]
LC048_09310: ABC transporter ATP-binding protein [K16202]
LC048_21585: ABC transporter ATP-binding protein [K15587; EC 7.2.2.11]
LC048_03055: zinc ABC transporter substrate-binding protein [K09815]
LC048_20550: zinc ABC transporter substrate-binding protein [K09815]
LC048_05195: metal ABC transporter permease [K09816]
LC048_05190: metal ABC transporter ATP-binding protein [K09817; EC 7.2.2.20]
LC048_10130: biotin transporter BioY [K03523]
LC048_08235: energy-coupling factor transporter transmembrane component T [K16785]
cbiQ (LC048_22140): cobalt ECF transporter T component CbiQ [K16785]
LC048_22150: energy-coupling factor ABC transporter ATP-binding protein [K16786; EC 7.-.-.-]
LC048_22145: energy-coupling factor ABC transporter ATP-binding protein [K16787; EC 7.-.-.-]
LC048_23255: ABC transporter permease [K09696]
LC048_23250: ATP-binding cassette domain-containing protein [K09697; EC 7.2.2.4]
LC048_19130: ABC transporter ATP-binding protein [K11631]
ccsA (LC048_03235): cytochrome c biogenesis protein CcsA [K02195]
LC048_03230: heme exporter protein CcmB [K02194]
LC048_17655: ABC transporter permease subunit [K19341]
LC048_23610: ABC transporter permease subunit [K19341]
LC048_23605: ABC transporter ATP-binding protein [K19340]
ftsX (LC048_00630): permease-like cell division protein FtsX [K09811]
ftsE (LC048_00625): cell division ATP-binding protein FtsE [K09812]
LC048_08910: ABC transporter permease [K16918]
LC048_08895: DUF6449 domain-containing protein [K16919]
LC048_08890: ABC transporter ATP-binding protein [K16921]
LC048_08905: ABC transporter ATP-binding protein [K16920]
LC048_11940: ABC transporter transmembrane domain-containing protein [K18889]
LC048_16005: ABC transporter transmembrane domain-containing protein [K18889]
LC048_11935: ABC transporter transmembrane domain-containing protein [K18890]
LC048_14115: ABC transporter ATP-binding protein [K18890]
LC048_16000: ABC transporter ATP-binding protein [K18890]
LC048_16845: ABC transporter ATP-binding protein [K18887]
LC048_16840: ABC transporter ATP-binding protein [K18888]
LC048_08005: ABC-F family ATP-binding cassette domain-containing protein [K18231]
